Organism: Chara braunii
Source: MapMan bin assignment (PLAZA 5.0)

Genes assigned to this bin (1):
- CBR_g48842

MapMan bin: RNA processing > RNA surveillance > non-canonical RNA decapping and decay > decapping nuclease (DXO1)
Identifier: 16.4.3.1
Parent bin: RNA processing > RNA surveillance > non-canonical RNA decapping and decay
